Organism: Mus musculus
Source: Rat Genome Database disease ontology annotations
Evidence codes: ISO sequence orthology

Genes annotated directly (5):
- Flna (filamin, alpha): ISO from ClinVar
- Syne1 (spectrin repeat containing, nuclear envelope 1): ISO from ClinVar PMID:25741868
- Trpv4 (transient receptor potential cation channel, subfamily V, member 4): ISO from ClinVar PMID:19232556
- Plat (plasminogen activator, tissue): ISO from CTD PMID:7888893
- Sparc (secreted acidic cysteine rich glycoprotein): ISO from CTD PMID:20714283

Disease: Low Back Pain
Acute or chronic pain in the lumbar or sacral regions, which may be associated with musculo-ligamentous SPRAINS AND STRAINS; INTERVERTEBRAL DISK DISPLACEMENT; and other conditions.
Identifier: DOID:9003669
Synonyms: Low Back Ache; Low Backache; Low Back Aches; Low Backaches; Low Back Pain, Posterior Compartment; Low Back Pains
Parent terms: is a Back Pain
